Predicted complex CCP110-CEP290-IQCB1-PHLDB3
Organism: Homo sapiens
Complex Portal accession: CPX-15124

Components:
1. CEP290 (Centrosomal protein of 290 kDa, UniProt O15078)
2. CCP110 (Centriolar coiled-coil protein of 110 kDa, UniProt O43303)
3. IQCB1 (IQ calmodulin-binding motif-containing protein 1, UniProt Q15051)
4. PHLDB3 (Pleckstrin homology-like domain family B member 3, UniProt Q6NSJ2)

hu.MAP: huMAP3_01980.1
Evidence: machine learning method evidence used in automatic assertion (ECO:0008004)